UMP biosynthesis via de novo pathway in Micromonospora polyrhachis

Class: Pyrimidine metabolism. Proteins placed by automatic annotation (unreviewed entries).

Sub-pathway: (S)-dihydroorotate from bicarbonate
Step 1 of 3: carbamoyl-phosphate synthase (glutamine-hydrolyzing) (EC 6.3.5.5); glutaminase (EC 3.5.1.2). Genes: carA (FHR38_005405, A0A7W7SVD5)
  hydrogencarbonate + L-glutamine + 2 ATP + H2O = carbamoyl phosphate + L-glutamate + 2 ADP + phosphate + 2 H(+) [RHEA:18633]
  L-glutamine + H2O = L-glutamate + NH4(+) [RHEA:15889]
Step 1 of 3: carbamoyl-phosphate synthase (glutamine-hydrolyzing) (EC 6.3.5.5); carbamoyl-phosphate synthase (ammonia) (EC 6.3.4.16). Genes: carB (FHR38_005406, A0A7W7SVK0)
  hydrogencarbonate + L-glutamine + 2 ATP + H2O = carbamoyl phosphate + L-glutamate + 2 ADP + phosphate + 2 H(+) [RHEA:18633]
  hydrogencarbonate + NH4(+) + 2 ATP = carbamoyl phosphate + 2 ADP + phosphate + 2 H(+) [RHEA:18029]
Step 2 of 3: aspartate carbamoyltransferase (EC 2.1.3.2). Genes: pyrB (FHR38_005403, A0A7W7WS22)
  carbamoyl phosphate + L-aspartate = N-carbamoyl-L-aspartate + phosphate + H(+) [RHEA:20013]
Step 3 of 3: dihydroorotase (EC 3.5.2.3). Genes: pyrC (FHR38_005404, A0A7W7SVF2)
  (S)-dihydroorotate + H2O = N-carbamoyl-L-aspartate + H(+) [RHEA:24296]

Sub-pathway: orotate from (S)-dihydroorotate (quinone route)
Step 1 of 1: dihydroorotate dehydrogenase (quinone) (EC 1.3.5.2). Genes: pyrD (FHR38_005407, A0A7W7SVH3)
  (S)-dihydroorotate + a quinone = orotate + a quinol [RHEA:30187]

Sub-pathway: UMP from orotate
Step 1 of 2: orotate phosphoribosyltransferase (EC 2.4.2.10). Genes: pyrE (FHR38_002510, A0A7W7SPW6)
  orotidine 5'-phosphate + diphosphate = orotate + 5-phospho-alpha-D-ribose 1-diphosphate [RHEA:10380]
Step 2 of 2: orotidine-5'-phosphate decarboxylase (EC 4.1.1.23). Genes: pyrF (FHR38_005409, A0A7W7SW36)
  orotidine 5'-phosphate + H(+) = UMP + CO2 [RHEA:11596]
